Pathway: Glycine, serine and threonine metabolism - Streptomyces poriferorum
KEGG pathway spof00260
Organism: Streptomyces poriferorum (Prokaryotes > Bacteria > Actinomycetota > Streptomyces)
Genes are placed on KEGG's reference pathway by orthology. The organism may not use every step.
Class: Metabolism > Amino acid metabolism

Serine is derived from 3-phospho-D-glycerate, an intermediate of glycolysis, and glycine is derived from serine. Threonine is an essential amino acid, which animals cannot synthesize. In bacteria and plants, threonine is derived from aspartate.

## Threonine biosynthesis, aspartate => homoserine => threonine (module M00018, complete in this genome)
1. L-Aspartate => 4-Phospho-L-aspartate. ATP + L-Aspartate <=> ADP + 4-Phospho-L-aspartate (R00480, EC 2.7.2.4). Catalysed by aspartate kinase: P8A21_18260.
2. 4-Phospho-L-aspartate => L-Aspartate 4-semialdehyde. L-Aspartate 4-semialdehyde + Orthophosphate + NADP+ <=> 4-Phospho-L-aspartate + NADPH + H+ (R02291, EC 1.2.1.11). Catalysed by aspartate-semialdehyde dehydrogenase: P8A21_12770, P8A21_18255.
3. L-Aspartate 4-semialdehyde <=> L-Homoserine. L-Homoserine + NAD+ <=> L-Aspartate 4-semialdehyde + NADH + H+ (R01773, EC 1.1.1.3). Catalysed by homoserine dehydrogenase: P8A21_27400. Alternatively: L-Homoserine + NADP+ <=> L-Aspartate 4-semialdehyde + NADPH + H+ (R01775, EC 1.1.1.3). Catalysed by homoserine dehydrogenase: P8A21_27400.
4. L-Homoserine => O-Phospho-L-homoserine. ATP + L-Homoserine <=> ADP + O-Phospho-L-homoserine (R01771, EC 2.7.1.39). Catalysed by homoserine kinase: thrB (P8A21_27410); homoserine kinase type II: P8A21_13930.
5. O-Phospho-L-homoserine => L-Threonine. O-Phospho-L-homoserine + H2O <=> L-Threonine + Orthophosphate (R01466, EC 4.2.3.1). Catalysed by threonine synthase: P8A21_13955, thrC (P8A21_21995), P8A21_25980, thrC (P8A21_27405).

## Ectoine biosynthesis, aspartate => ectoine (module M00033, complete in this genome)
1. L-Aspartate => 4-Phospho-L-aspartate. Reaction R00480 (P8A21_18260), as in step 1 of module M00018.
2. 4-Phospho-L-aspartate => L-Aspartate 4-semialdehyde. Reaction R02291 (P8A21_12770, P8A21_18255), as in step 2 of module M00018.
3. L-Aspartate 4-semialdehyde => L-2,4-Diaminobutanoate. L-Glutamate + L-Aspartate 4-semialdehyde <=> 2-Oxoglutarate + L-2,4-Diaminobutanoate (R06977, EC 2.6.1.76). Catalysed by diaminobutyrate-2-oxoglutarate transaminase: ectB (P8A21_08710), P8A21_29850.
4. L-2,4-Diaminobutanoate => N(gamma)-Acetyldiaminobutyrate. L-2,4-Diaminobutanoate + Acetyl-CoA <=> N(gamma)-Acetyldiaminobutyrate + CoA (R06978, EC 2.3.1.178). Catalysed by L-2,4-diaminobutyric acid acetyltransferase: ectA (P8A21_08705).
5. N(gamma)-Acetyldiaminobutyrate => Ectoine. N(gamma)-Acetyldiaminobutyrate <=> H2O + Ectoine (R06979, EC 4.2.1.108). Catalysed by L-ectoine synthase: P8A21_08715.

## Serine biosynthesis, glycerate-3P => serine (module M00020, complete in this genome)
1. 3-Phospho-D-glycerate <=> 3-Phosphonooxypyruvate. 3-Phospho-D-glycerate + NAD+ <=> 3-Phosphonooxypyruvate + NADH + H+ (R01513, EC 1.1.1.95). Catalysed by D-3-phosphoglycerate dehydrogenase / 2-oxoglutarate reductase: serA (P8A21_28340).
2. 3-Phosphonooxypyruvate <=> O-Phospho-L-serine. O-Phospho-L-serine + 2-Oxoglutarate <=> 3-Phosphonooxypyruvate + L-Glutamate (R04173, EC 2.6.1.52). Catalysed by phosphoserine aminotransferase: serC (P8A21_22605).
3. O-Phospho-L-serine => L-Serine. O-Phospho-L-serine + H2O <=> L-Serine + Orthophosphate (R00582, EC 3.1.3.3). Catalysed by phosphoserine phosphatase: serB (P8A21_08365).

## Glycine cleavage system (module M00621, complete in this genome)
1. Glycine + Lipoylprotein <=> [Protein]-S8-aminomethyldihydrolipoyllysine + CO2 (R03425, EC 1.4.4.2). Catalysed by glycine cleavage system P protein (glycine dehydrogenase): gcvP (P8A21_05740).
2. [Protein]-S8-aminomethyldihydrolipoyllysine + Tetrahydrofolate <=> Dihydrolipoylprotein + 5,10-Methylenetetrahydrofolate + Ammonia (R04125, EC 2.1.2.10). Catalysed by glycine cleavage system T protein (aminomethyltransferase): gcvT (P8A21_28110).
3. Dihydrolipoylprotein => Lipoylprotein. Dihydrolipoylprotein + NAD+ <=> Lipoylprotein + NADH + H+ (R03815, EC 1.8.1.4). Catalysed by dihydrolipoyl dehydrogenase: lpdA (P8A21_10450).
4. From the substrate of step 2: Glycine + Tetrahydrofolate => Ammonia + 5,10-Methylenetetrahydrofolate. Glycine + Tetrahydrofolate + NAD+ <=> 5,10-Methylenetetrahydrofolate + Ammonia + CO2 + NADH + H+ (R01221, EC 1.4.1.27). Catalysed by glycine cleavage system P protein (glycine dehydrogenase): gcvP; dihydrolipoyl dehydrogenase: lpdA; glycine cleavage system T protein (aminomethyltransferase): gcvT; glycine cleavage system H protein: gcvH (P8A21_28105).

## Cysteine biosynthesis, homocysteine + serine => cysteine (module M00338, complete in this genome)
1. L-Serine + L-Homocysteine => L-Cystathionine. L-Serine + L-Homocysteine <=> L-Cystathionine + H2O (R01290, EC 4.2.1.22). Catalysed by cystathionine beta-synthase: P8A21_15115.
2. L-Cystathionine <=> L-Cysteine. L-Cystathionine + H2O <=> L-Cysteine + Ammonia + 2-Oxobutanoate (R01001, EC 4.4.1.1). Catalysed by cystathionine gamma-lyase: P8A21_19880.

## Further reactions
- Glycine <=> L-Serine. 5,10-Methylenetetrahydrofolate + Glycine + H2O <=> Tetrahydrofolate + L-Serine (R00945, EC 2.1.2.1). Catalysed by glycine hydroxymethyltransferase: glyA (P8A21_02835), glyA (P8A21_27375), glyA (P8A21_27450), glyA (P8A21_28100).
- L-Serine => Pyruvate. L-Serine <=> Pyruvate + Ammonia (R00220, EC 4.3.1.17, 4.3.1.19). Catalysed by L-serine dehydratase: P8A21_28095; threonine dehydratase: ilvA (P8A21_25280).
- Betaine aldehyde => Betaine. Betaine aldehyde + NAD+ + H2O <=> Betaine + NADH + 2 H+ (R02565, EC 1.2.1.8). Catalysed by betaine-aldehyde dehydrogenase: P8A21_29225, P8A21_29280, P8A21_38070.
- Betaine aldehyde => Betaine. Betaine aldehyde + NADP+ + H2O <=> Betaine + NADPH + 2 H+ (R02566, EC 1.2.1.8). Catalysed by betaine-aldehyde dehydrogenase: P8A21_29225, P8A21_29280, P8A21_38070.
- L-2,4-Diaminobutanoate => 1,3-Diaminopropane. L-2,4-Diaminobutanoate <=> 1,3-Diaminopropane + CO2 (R07650, EC 4.1.1.86). Catalysed by L-2,4-diaminobutyrate decarboxylase: P8A21_09500.
- Ectoine => 5-Hydroxyectoine. Ectoine + 2-Oxoglutarate + Oxygen <=> 5-Hydroxyectoine + Succinate + CO2 (R08050, EC 1.14.11.55). Catalysed by ectoine hydroxylase: thpD (P8A21_08720).
- L-Threonine <=> Glycine. L-Threonine <=> Glycine + Acetaldehyde (R00751, EC 4.1.2.48). Catalysed by threonine aldolase: P8A21_03265.
- Glycine => Glyoxylate. Glycine + H2O + Oxygen <=> Glyoxylate + Ammonia + Hydrogen peroxide (R00366, EC 1.4.3.3). Catalysed by D-amino-acid oxidase: P8A21_35235.
- Glycine <=> L-2-Amino-3-oxobutanoic acid. Acetyl-CoA + Glycine <=> CoA + L-2-Amino-3-oxobutanoic acid (R00371, EC 2.3.1.29). Catalysed by glycine C-acetyltransferase: P8A21_31510.
- Glycine <=> L-Allothreonine. L-Allothreonine <=> Glycine + Acetaldehyde (R06171, EC 4.1.2.48). Catalysed by threonine aldolase: P8A21_03265.
- L-Threonine => 2-Oxobutanoate. L-Threonine <=> 2-Oxobutanoate + Ammonia (R00996, EC 4.3.1.19). Catalysed by threonine dehydratase: ilvA.
- L-Threonine => L-2-Amino-3-oxobutanoic acid. L-Threonine + NAD+ <=> L-2-Amino-3-oxobutanoic acid + NADH + H+ (R01465, EC 1.1.1.103). Catalysed by threonine 3-dehydrogenase: tdh (P8A21_31505).
- L-Serine => L-Cysteine. L-Serine + Hydrogen sulfide <=> L-Cysteine + H2O (R00891, EC 4.2.1.22). Catalysed by cystathionine beta-synthase: P8A21_15115.
- L-Serine => Phosphatidylserine. CDP-diacylglycerol + L-Serine <=> CMP + Phosphatidylserine (R01800, EC 2.7.8.8). Catalysed by CDP-diacylglycerol---serine O-phosphatidyltransferase: pssA (P8A21_33870).
- L-Serine => L-Tryptophan. L-Serine + Indoleglycerol phosphate <=> L-Tryptophan + D-Glyceraldehyde 3-phosphate + H2O (R02722, EC 4.2.1.20). Catalysed by tryptophan synthase alpha chain: trpA (P8A21_09700), trpA (P8A21_17235); tryptophan synthase beta chain: trpB (P8A21_09705), trpB (P8A21_17240).
- D-Glycerate => 2-Phospho-D-glycerate. D-Glycerate + ATP <=> 2-Phospho-D-glycerate + ADP (R08572, EC 2.7.1.165). Catalysed by glycerate 2-kinase: P8A21_33825.
- 2-Phospho-D-glycerate <=> 3-Phospho-D-glycerate (R01518, EC 5.4.2.11). Catalysed by 2,3-bisphosphoglycerate-dependent phosphoglycerate mutase: P8A21_21735.

## Other genes on the map
- P8A21_11870: FAD-dependent oxidoreductase [K29126; EC 1.4.3.11]

## Modules complete in this genome
- Serine biosynthesis, glycerate-3P => serine (M00020)
- Ectoine biosynthesis, aspartate => ectoine (M00033)
- Cysteine biosynthesis, homocysteine + serine => cysteine (M00338)
- Threonine biosynthesis, aspartate => homoserine => threonine (M00018)
- Glycine cleavage system (M00621)
